A KEGG organism pathway
Organism: Brasilonema sennae (Prokaryotes > Bacteria > Cyanobacteriota > Brasilonema)
Genes are placed on KEGG's reference pathway by orthology. The organism may not use every step.
Only part of this genome's gene assignments is listed here.

[Reaction sequence 1 (genes listed for only part of it)]
Step 1: L-Glutamate => L-Glutamyl 5-phosphate. ATP + L-Glutamate <=> ADP + L-Glutamyl 5-phosphate (R00239, EC 2.7.2.11). Catalysed by glutamate 5-kinase: proB (DP114_02285).
Step 2: L-Glutamyl 5-phosphate => L-Glutamate 5-semialdehyde. Reaction R03313.
Step 3: L-Glutamate 5-semialdehyde <=> (S)-1-Pyrroline-5-carboxylate. L-Glutamate 5-semialdehyde <=> (S)-1-Pyrroline-5-carboxylate + H2O (R03314). Non-enzymatic.
Step 4: (S)-1-Pyrroline-5-carboxylate <=> L-Proline. L-Proline + NADP+ <=> (S)-1-Pyrroline-5-carboxylate + NADPH + H+ (R01251, EC 1.5.1.2). Catalysed by pyrroline-5-carboxylate reductase: proC (DP114_06440), proC (DP114_18700).

[Reaction sequence 2]
Step 1: L-Proline => (S)-1-Pyrroline-5-carboxylate. L-Proline + Quinone <=> (S)-1-Pyrroline-5-carboxylate + Hydroquinone (R01253, EC 1.5.5.2). Catalysed by RHH-type transcriptional regulator, proline utilization regulon repressor / proline dehydrogenase / delta 1-pyrroline-5-carboxylate dehydrogenase: pruA (DP114_16170).
Step 2: (S)-1-Pyrroline-5-carboxylate <=> L-Glutamate 5-semialdehyde. L-Glutamate 5-semialdehyde <=> (S)-1-Pyrroline-5-carboxylate + H2O (R03314). Non-enzymatic.
Step 3: L-Glutamate 5-semialdehyde => L-Glutamate. L-Glutamate 5-semialdehyde + NADP+ + H2O <=> L-Glutamate + NADPH + H+ (R13148, EC 1.2.1.88). Catalysed by RHH-type transcriptional regulator, proline utilization regulon repressor / proline dehydrogenase / delta 1-pyrroline-5-carboxylate dehydrogenase: pruA.

[Reaction sequence 3]
Step 1: L-Ornithine <=> L-Glutamate 5-semialdehyde. L-Ornithine + 2-Oxoglutarate <=> L-Glutamate 5-semialdehyde + L-Glutamate (R00667, EC 2.6.1.13). Catalysed by ornithine--oxo-acid transaminase: rocD (DP114_24915).
Step 2: L-Glutamate 5-semialdehyde <=> (S)-1-Pyrroline-5-carboxylate. L-Glutamate 5-semialdehyde <=> (S)-1-Pyrroline-5-carboxylate + H2O (R03314). Non-enzymatic.
Step 3: (S)-1-Pyrroline-5-carboxylate <=> L-Proline. L-Proline + NAD+ <=> (S)-1-Pyrroline-5-carboxylate + NADH + H+ (R01248, EC 1.5.1.2). Catalysed by pyrroline-5-carboxylate reductase: proC. Alternatively: Reaction R01251 (proC), as in step 4 of reaction sequence 1.
Step 4: L-Proline => (S)-1-Pyrroline-5-carboxylate. Reaction R01253 (pruA), as in step 1 of reaction sequence 2.

[Further reactions]
Agmatine => Putrescine. Agmatine + H2O <=> Putrescine + Urea (R01157, EC 3.5.3.11). Catalysed by agmatinase: DP114_16795.
Creatinine => N-Methylhydantoin. Creatinine + H2O <=> N-Methylhydantoin + Ammonia (R02922, EC 3.5.4.21). Catalysed by cytosine/creatinine deaminase: DP114_23535.
L-Glutamate 5-semialdehyde => L-Glutamate. L-Glutamate 5-semialdehyde + NAD+ + H2O <=> L-Glutamate + NADH + H+ (R00245, EC 1.2.1.88). Catalysed by RHH-type transcriptional regulator, proline utilization regulon repressor / proline dehydrogenase / delta 1-pyrroline-5-carboxylate dehydrogenase: pruA.
(S)-1-Pyrroline-5-carboxylate => L-Glutamate. (S)-1-Pyrroline-5-carboxylate + NAD+ + 2 H2O <=> L-Glutamate + NADH + H+ (R00707, EC 1.2.1.88). Catalysed by RHH-type transcriptional regulator, proline utilization regulon repressor / proline dehydrogenase / delta 1-pyrroline-5-carboxylate dehydrogenase: pruA.
L-1-Pyrroline-3-hydroxy-5-carboxylate => Hydroxyproline. Hydroxyproline + NAD+ <=> L-1-Pyrroline-3-hydroxy-5-carboxylate + NADH + H+ (R03291, EC 1.5.1.2). Catalysed by pyrroline-5-carboxylate reductase: proC.
L-1-Pyrroline-3-hydroxy-5-carboxylate => Hydroxyproline. Hydroxyproline + NADP+ <=> L-1-Pyrroline-3-hydroxy-5-carboxylate + NADPH + H+ (R03293, EC 1.5.1.2). Catalysed by pyrroline-5-carboxylate reductase: proC.
L-4-Hydroxyglutamate semialdehyde => L-erythro-4-Hydroxyglutamate. L-erythro-4-Hydroxyglutamate + NADH + H+ <=> L-4-Hydroxyglutamate semialdehyde + NAD+ + H2O (R05051, EC 1.2.1.88). Catalysed by RHH-type transcriptional regulator, proline utilization regulon repressor / proline dehydrogenase / delta 1-pyrroline-5-carboxylate dehydrogenase: pruA.
L-1-Pyrroline-3-hydroxy-5-carboxylate => L-erythro-4-Hydroxyglutamate. L-1-Pyrroline-3-hydroxy-5-carboxylate + NAD+ + 2 H2O <=> L-erythro-4-Hydroxyglutamate + NADH + H+ (R04444, EC 1.2.1.88). Catalysed by RHH-type transcriptional regulator, proline utilization regulon repressor / proline dehydrogenase / delta 1-pyrroline-5-carboxylate dehydrogenase: pruA.
L-1-Pyrroline-3-hydroxy-5-carboxylate => L-erythro-4-Hydroxyglutamate. L-1-Pyrroline-3-hydroxy-5-carboxylate + NADP+ + 2 H2O <=> L-erythro-4-Hydroxyglutamate + NADPH + H+ (R04445, EC 1.2.1.88). Catalysed by RHH-type transcriptional regulator, proline utilization regulon repressor / proline dehydrogenase / delta 1-pyrroline-5-carboxylate dehydrogenase: pruA.
Peptide => L-Proline. Peptide + H2O <=> L-Proline + Peptide (R00135, EC 3.4.11.5). Catalysed by proline iminopeptidase: pip (DP114_14330).

Name of this pathway: Arginine and proline metabolism - Brasilonema sennae
KEGG pathway bsen00330
Class: Metabolism > Amino acid metabolism

[Modules complete in this genome]
Proline biosynthesis, glutamate => proline (M00015)
Proline degradation, proline => glutamate (M00970)
